MapMan bin: Protein homeostasis > ubiquitin-proteasome system > membrane-associated protein degradation > chloroplast-associated protein degradation (CHLORAD) > E3 ubiquitin protein ligase (SP1)
Species: Lotus japonicus
Database: MapMan bin assignment (PLAZA 5.0)
Identifier: 19.2.4.3.1
Parent bin: Protein homeostasis > ubiquitin-proteasome system > membrane-associated protein degradation > chloroplast-associated protein degradation (CHLORAD)

Genes assigned to this bin (1):
- Lj5g0011221
